Gut microbiome atlas model msp_0558: Sulfur metabolism
Organism: unclassified Blautia (metagenomic species pangenome msp_0558)
6 reactions.
The model file names no subsystems; reactions are grouped by the subsystem or pathway that their identifiers have in BiGG, VMH, KEGG or MetaCyc, so a group may be only a fragment of its pathway.

- H2O + 3-phosphoadenylylsulfate → Phosphate + H+ + APS in the cytosol. 3'-Phospho-5'-adenylyl sulfate 3'(2')-phosphohydrolase (EC 3.1.3.7), no gene assigned.
- APS + FADH2 → FAD + AMP + Sulfite in the cytosol. AMP,sulfite:(FAD) oxidoreductase (EC 1.8.99.2), no gene assigned.
- 3 NADPH + 4 H+ + Sulfite → 3 H2O + 3 NADP + H2S in the cytosol. hydrogen-sulfide:NADP+ oxidoreductase (EC 1.8.1.2, 1.8.2.2), no gene assigned.
- Sulfite + Thiocyanate → HCN + H2S2O3 in the cytosol. thiosulfate:cyanide sulfurtranserase (EC 2.8.1.1), no gene assigned.
- 6 H+ + Sulfite + 6 Reducedferredoxin → 3 H2O + H2S + 6 Oxidizedferredoxin in the cytosol. Hydrogen-sulfide:ferredoxin oxidoreductase (EC 1.8.7.1), no gene assigned.
- H2O + O2 + S → H+ + Sulfite in the cytosol. Sulfur:oxygen oxidoreductase (EC 1.13.11.18), no gene assigned.